Glutathione biosynthesis in Celeribacter baekdonensis B30

Class: Sulfur metabolism. Proteins placed by automatic annotation (unreviewed entries).

Sub-pathway: glutathione from L-cysteine and L-glutamate
Step 2 of 2: glutathione synthase (EC 6.3.2.3). Genes: gshB (B30_16783, K2J1K4)
  gamma-L-glutamyl-L-cysteine + glycine + ATP = glutathione + ADP + phosphate + H(+) [RHEA:13557]
